Organism: Paenibacillus lutrae. Proteins placed by automatic annotation (unreviewed entries).

Sub-pathway: L-tryptophan from chorismate
Step 1 of 5: anthranilate synthase (EC 4.1.3.27). Genes: EDM21_03850 (A0A7X3FFC6)
  chorismate + L-glutamine = anthranilate + pyruvate + L-glutamate + H(+) [RHEA:21732]
Step 2 of 5: anthranilate phosphoribosyltransferase (EC 2.4.2.18). Genes: trpD (EDM21_10980, A0A7X3FIC8)
  N-(5-phospho-beta-D-ribosyl)anthranilate + diphosphate = 5-phospho-alpha-D-ribose 1-diphosphate + anthranilate [RHEA:11768]
Step 3 of 5: phosphoribosylanthranilate isomerase (EC 5.3.1.24). Genes: trpF (EDM21_10970, A0A7X3FIM3)
  N-(5-phospho-beta-D-ribosyl)anthranilate = 1-(2-carboxyphenylamino)-1-deoxy-D-ribulose 5-phosphate [RHEA:21540]
Step 4 of 5: indole-3-glycerol-phosphate synthase (EC 4.1.1.48). Genes: trpC (EDM21_10975, A0A7X3FI51)
  1-(2-carboxyphenylamino)-1-deoxy-D-ribulose 5-phosphate + H(+) = (1S,2R)-1-C-(indol-3-yl)glycerol 3-phosphate + CO2 + H2O [RHEA:23476]
Step 5 of 5: tryptophan synthase (EC 4.2.1.20). Genes: trpB (EDM21_10965, A0A7X3FHS3), trpA (EDM21_10960, A0A7X3FI17), trpA (EDM21_16980, A0A7X3K0I1), trpB (EDM21_16975, A0A7X3K0K8)
  (1S,2R)-1-C-(indol-3-yl)glycerol 3-phosphate + L-serine = D-glyceraldehyde 3-phosphate + L-tryptophan + H2O [RHEA:10532]

Pathway: L-tryptophan biosynthesis (amino-acid biosynthesis) in Paenibacillus lutrae.
